MapMan bin: Photosynthesis > calvin cycle > glyceraldehyde 3-phosphate dehydrogenase (GAPDH) activity
Species: Glycine max
Database: MapMan bin assignment (MapMan store resource 533)
Identifier: 1.2.3
Parent bin: Photosynthesis > calvin cycle
Child terms with annotated genes: Photosynthesis > calvin cycle > glyceraldehyde 3-phosphate dehydrogenase (GAPDH) activity > glyceraldehyde 3-phosphate dehydrogenase (GAPDH) (4); Photosynthesis > calvin cycle > glyceraldehyde 3-phosphate dehydrogenase (GAPDH) activity > regulatory protein (CP12) of GAPDH activity (4)

Photosynthesis > calvin cycle > glyceraldehyde 3-phosphate dehydrogenase (GAPDH) activity > glyceraldehyde 3-phosphate dehydrogenase (GAPDH) (4):
LOC100806482, LOC100815649, LOC732571, LOC732655

Photosynthesis > calvin cycle > glyceraldehyde 3-phosphate dehydrogenase (GAPDH) activity > regulatory protein (CP12) of GAPDH activity (4):
- LOC100812118 (calvin cycle protein CP12-1, chloroplastic)
- LOC100814289 (calvin cycle protein CP12-2, chloroplastic)
- LOC100803973 (calvin cycle protein CP12-2, chloroplastic)
- LOC100812168 (calvin cycle protein CP12-2, chloroplastic)
